Protein homeostasis > ubiquitin-proteasome system > membrane-associated protein degradation > ER-associated protein degradation (ERAD) > substrate processing > deubiquinating protease (OTU1)
Elaeis guineensis, MapMan bin assignment (PLAZA 5.0)

Identifier: 19.2.4.2.3.3
Parent bin: Protein homeostasis > ubiquitin-proteasome system > membrane-associated protein degradation > ER-associated protein degradation (ERAD) > substrate processing

Genes assigned to this bin (1):
- p5.00_sc00668_p0003
